Secondary Metabolites: Enterobacterial Common Antigen Biosynthesis (SMP0448207)

Organism: Neisseria elongata subsp. glycolytica ATCC 29315
Category: Metabolite Pathway / Metabolic
Propagated by homology from SMP0000975

Description:
The biosynthesis of a enterobacterial common antigen can begin with a di-trans,octa-cis-undecaprenyl phosphate interacts with a Uridine diphosphate-N-acetylglucosamine through undecaprenyl-phosphate α-N-acetylglucosaminyl transferase resulting in a N-acetyl-α-D-glucosaminyl-diphospho-ditrans,octacis-undecaprenol and a Uridine 5'-monophosphate. The N-acetyl-α-D-glucosaminyl-diphospho-ditrans,octacis-undecaprenol then reacts with an UDP-ManNAcA from the Amino sugar and nucleotide sugar metabolism pathway. This reaction is metabolized by a UDP-N-acetyl-D-mannosaminuronic acid transferase resulting in a uridine 5' diphosphate, a hydrogen ion and a Undecaprenyl N-acetyl-glucosaminyl-N-acetyl-mannosaminuronate-4-acetamido-4,6-dideoxy-D-galactose pyrophosphate. Glucose 1 phosphate can be metabolize by interacting with a hydrogen ion and a thymidine 5-triphosphate by either reacting with a dTDP-glucose pyrophosphorylase or a dTDP-glucose pyrophosphorylase 2 resulting in the release of a pyrophosphate and a dTDP-D-glucose. The latter compound is then dehydrated through an dTDP-glucose 4,6-dehydratase 2 resulting in water and dTDP-4-dehydro-6-deoxy-D-glucose. The latter compound interacts with L-glutamic acid through a dTDP-4-dehydro-6-deoxy-D-glucose transaminase resulting in the release of oxoglutaric acid and dTDP-thomosamine. The latter compound interacts with acetyl-coa through a dTDP-fucosamine acetyltransferase resulting in a Coenzyme A, a hydrogen Ion and a TDP-Fuc4NAc. Undecaprenyl N-acetyl-glucosaminyl-N-acetyl-mannosaminuronate-4-acetamido-4,6-dideoxy-D-galactose pyrophosphate then interacts with a TDP--Fuc4NAc through a 4-acetamido-4,6-dideoxy-D-galactose transferase resulting in a hydrogen ion, a dTDP and a Undecaprenyl N-acetyl-glucosaminyl-N-acetyl-mannosaminuronate-4-acetamido-4,6-dideoxy-D-galactose pyrophosphate. This compound is then transported through a protein wzxE into the periplasmic space so that it can be incorporated into the outer membrane.

Proteins:
Glucose-1-phosphate thymidylyltransferase; Phospho-N-acetylmuramoyl-pentapeptide-transferase; Thiol:disulfide interchange protein dsbA; Cytosol aminopeptidase; 8-amino-7-oxononanoate synthase; UDP-glucose 4-epimerase

Genes in the diagram:
NELON_09295, NEIELOOT_01914, mraY, NEIELOOT_02314, parC, NEIELOOT_02008, NEIELOOT_01311, galE

Compounds and other labels in the diagram:
Acetyl-CoA; Coenzyme A; di-trans,octa-cis-undecaprenyl phosphate; dTDP-4-dehydro-6-deoxy-D-glucose; dTDP-D-glucose;  dTDP-thomosamine; Glucose 1-phosphate; Hydrogen Ion; L-Glutamic acid; Magnesium; N-acetyl-α-D-glucosaminyl-diphospho-ditrans,octacis-undecaprenol; NAD; Oxoglutaric acid; Phosphate; Phospho-N-acetylmuramoyl-pentapeptide-transferase; Protein; Pyridoxal 5'-phosphate; Pyrophosphate; TDP-Fuc4NAc; Thymidine 5'-triphosphate; UDP-ManNAcA; Undecaprenyl N-acetyl-glucosaminyl-N-acetyl-mannosaminuronate-4-acetamido-4,6-dideoxy-D-galactose pyrophosphate; Undecaprenyl N-acetyl-glucosaminyl-N-acetyl-mannosaminuronate pyrophosphate; Uridine 5'-diphosphate; Uridine 5'-monophosphate; Uridine diphosphate-N-acetylglucosamine; Water

Reactions among these elements:
1. Thymidine 5'-triphosphate + Glucose 1-phosphate => dTDP-D-glucose + Pyrophosphate; catalysed by Glucose-1-phosphate thymidylyltransferase